EMBL GEMs Pseudomonas indica NBRC 103045: Vitamins and Cofactor Biosynthesis
Organism: Pseudomonas indica NBRC 103045
5 reactions and 3 genes.
The model file names no subsystems; reactions are grouped by the subsystem or pathway that their identifiers have in BiGG, VMH, KEGG or MetaCyc, so a group may be only a fragment of its pathway.

1. Acyl Carrier Protein Synthase, EC 3.6.1.-
   CoA + H2O -> 2 H+ + Pantetheine 4'-phosphate + Adenosine 3',5'-bisphosphate  (cytosol)
   Genes: WP_084335772.1

2. Hydroxymethylpyrimidine kinase (CTP)
   4-Amino-5-hydroxymethyl-2-methylpyrimidine + CTP -> 4-Amino-2-methyl-5-phosphomethylpyrimidine + CDP + H+  (cytosol)
   Genes: WP_084337258.1

3. Hydroxymethylpyrimidine kinase (UTP)
   4-Amino-5-hydroxymethyl-2-methylpyrimidine + UTP -> 4-Amino-2-methyl-5-phosphomethylpyrimidine + H+ + UDP  (cytosol)
   Genes: WP_084337258.1

4. Hydroxymethylpyrimidine kinase (GTP)
   4-Amino-5-hydroxymethyl-2-methylpyrimidine + GTP -> 4-Amino-2-methyl-5-phosphomethylpyrimidine + GDP + H+  (cytosol)
   Genes: WP_084337258.1

5. Phosphopantothenate-cysteine ligase, EC 6.3.2.5
   D-4'-Phosphopantothenate + CTP + L-Cysteine -> N-((R)-4-Phosphopantothenoyl)-L-cysteine + CDP + H+ + Phosphate  (cytosol)
   Genes: WP_084333388.1

Genes: WP_084335772.1, WP_084337258.1, WP_084333388.1